EMBL GEMs Helicobacter muridarum ST1: Amino acids and related molecules
Organism: Helicobacter muridarum ST1
5 reactions and 5 genes.
The model file names no subsystems; reactions are grouped by the subsystem or pathway that their identifiers have in BiGG, VMH, KEGG or MetaCyc, so a group may be only a fragment of its pathway.

reaction | equation | compartment | EC | gene rule | PMID
IGPDH_1: Imidazoleglycerol phosphate dehydratase | D-erythro-1-(Imidazol-4-yl)glycerol 3-phosphate + H+ => H2O + 3-(Imidazol-4-yl)-2-oxopropyl phosphate | cytosol | 4.2.1.19 | - | -
HSTPTr: Histidinol phosphate transaminase | L-Glutamate + 3-(Imidazol-4-yl)-2-oxopropyl phosphate => 2-Oxoglutarate + H+ + L-Histidinol phosphate | cytosol | 2.6.1.9 | WP_034557982.1 or WP_081955478.1 | -
PRAMPC_1: Phosphoribosyl AMP cyclohydrolase | H+ + H2O + 1-(5-Phosphoribosyl)-AMP => 1-(5-Phosphoribosyl)-5-[(5-phosphoribosylamino)methylideneamino]imidazole-4-carboxamide | cytosol | 3.5.4.19 | WP_034556774.1 | -
PSP_D: PSP D | H2O + D-O-Phosphoserine => Phosphate + D-Serine | cytosol | 3.1.3.3 | WP_034556619.1 | -
TRPAS1: Tryptophanase  L cysteine | L-Cysteine + H2O => H+ + Hydrogen sulfide + Ammonium + Pyruvate | cytosol | 4.4.1.1, 4.4.1.28, 4.4.1.8 | WP_034556802.1 | -